Adenine and Adenosine Salvage III (PW549133)

Organism: Brachyspira pilosicoli B2904
Category: Metabolic
Propagated by homology from PW002072

Summary
Adenosine is first incorporated into the cytosol through either a nupG or a nupC transporter. Once in the cytosol, adenosine is degraded into adenine by reacting with a water and a adenosine nucleosidase, releasing a D-ribofuranose and a adenine. The adenine then reacts with a PRPP through a adenine phosphoribosyltransferase resulting in the release of a pyrophosphate and an AMP . The AMP in turn reacts with a water molecule through a AMP nucleosidase resulting in the release of a D-ribofuranose 5-phosphate and a adenine.

Proteins
ABC transporter permease; Membrane protein; riboflavin synthase; Adenine phosphoribosyltransferase; uridine phosphorylase

Genes in the diagram
apt

Compounds and other labels in the diagram
Adenine; Adenosine; Adenosine monophosphate; D-Ribose 5-phosphate; Hydrogen Ion; Magnesium; Phosphoribosyl pyrophosphate; Pyrophosphate; Water; β-D-ribofuranose

Reactions among these elements
1. Adenosine monophosphate + Pyrophosphate <=> Adenine + Phosphoribosyl pyrophosphate; enzyme: Adenine phosphoribosyltransferase, adenine phosphoribosyltransferase
2. Adenosine + Water => β-D-ribofuranose + Adenine; enzyme: riboflavin synthase